Phospholipid metabolism in Novacetimonas maltaceti

Class: Lipid metabolism. Proteins placed by automatic annotation (unreviewed entries).

Member: acyl phosphate:glycerol-3-phosphate acyltransferase (EC 2.3.1.275). Genes: plsY (KMAL_24840, A0A2S3VZ51)
  an acyl phosphate + sn-glycerol 3-phosphate = a 1-acyl-sn-glycero-3-phosphate + phosphate [RHEA:34075]
Member: phosphate acyltransferase (EC 2.3.1.274). Genes: plsX (KMAL_05240, A0A2S3W4H2)
  a fatty acyl-[ACP] + phosphate = an acyl phosphate + holo-[ACP] [RHEA:42292]
